# RNA degradation - Phycisphaera mikurensis
KEGG pathway phm03018
Organism: Phycisphaera mikurensis (Prokaryotes > Bacteria > Planctomycetota > Phycisphaera)
Genes are placed on KEGG's reference pathway by orthology. The organism may not use every step.
Class: Genetic Information Processing > Folding, sorting and degradation

## Genes
* rne (PSMK_24570): putative ribonuclease E [K08300; EC 3.1.26.12]
* eno (PSMK_22990): enolase [K01689; EC 4.2.1.11]
* rhlE (PSMK_12500): ATP-dependent RNA helicase RhlE [K11927; EC 5.6.2.7]
* rnr (PSMK_14250): ribonuclease R [K12573; EC 3.1.13.1]
* deaD (PSMK_27650): ATP-dependent RNA helicase DeaD [K05592; EC 5.6.2.7]
* recQ (PSMK_13600): ATP-dependent DNA helicase RecQ [K03654; EC 5.6.2.4]
* rho (PSMK_07360): transcription termination factor Rho [K03628]
* PSMK_10520: 2',3'-cyclic-nucleotide 2'-phosphodiesterase [K18682; EC 3.1.-.-]
* dnaK (PSMK_12310): chaperone protein DnaK [K04043]
* groL (PSMK_19820): 60 kDa chaperonin [K04077; EC 5.6.1.7]
* groL (PSMK_19840): 60 kDa chaperonin [K04077; EC 5.6.1.7]
* groL (PSMK_31900): 60 kDa chaperonin [K04077; EC 5.6.1.7]
* ppk (PSMK_29990): polyphosphate kinase [K00937; EC 2.7.4.1]
